Pathway: Ribosome biogenesis in eukaryotes - Alteromonas macleodii English Channel 673
KEGG pathway amg03008
Organism: Alteromonas macleodii English Channel 673 (Prokaryotes > Bacteria > other Gammaproteobacteria > Alteromonas)
Projected from a reference pathway through KEGG orthologs, so not all of it need apply to this organism.
Class: Genetic Information Processing > Translation

[Genes]
  rnc (AMEC673_12810): ribonuclease III [K03685; EC 3.1.26.3]
  AMEC673_02010: oligoribonuclease [K13288; EC 3.1.-.-]
